A KEGG organism pathway
Organism: Candidatus Rickettsia kotlanii (Prokaryotes > Bacteria > Alphaproteobacteria > Rickettsia)
Derived from the reference map by orthology, which does not show that the pathway is active here.
Only part of this genome's gene assignments is listed here.

Reactions:
- L-Aspartate => 4-Phospho-L-aspartate. ATP + L-Aspartate <=> ADP + 4-Phospho-L-aspartate (R00480, EC 2.7.2.4). Catalysed by aspartate kinase: lysC (FLA4_02160).
- 4-Phospho-L-aspartate => L-Aspartate 4-semialdehyde. L-Aspartate 4-semialdehyde + Orthophosphate + NADP+ <=> 4-Phospho-L-aspartate + NADPH + H+ (R02291, EC 1.2.1.11). Catalysed by aspartate-semialdehyde dehydrogenase: asd (FLA4_08230).
- 2-Oxobutanoate <=> (S)-2-Aminobutanoate. (S)-2-Aminobutanoate + 2-Oxoglutarate <=> 2-Oxobutanoate + L-Glutamate (R10991, EC 2.6.1.42). Catalysed by branched-chain amino acid aminotransferase: ilvE (FLA4_09870).
- 3-Sulfino-L-alanine => 3-Sulfinylpyruvate. 3-Sulfino-L-alanine + 2-Oxoglutarate <=> 3-Sulfinylpyruvate + L-Glutamate (R02619, EC 2.6.1.1). Catalysed by aspartate aminotransferase: aatA (FLA4_05290).
- L-Cysteine <=> Mercaptopyruvate. L-Cysteine + 2-Oxoglutarate <=> Mercaptopyruvate + Glutamate (R00896, EC 2.6.1.1). Catalysed by aspartate aminotransferase: aatA.
- L-Cysteate <=> 3-Sulfopyruvate. L-Cysteate + 2-Oxoglutarate <=> 3-Sulfopyruvate + L-Glutamate (R02433, EC 2.6.1.1). Catalysed by aspartate aminotransferase: aatA.
- (2R)-3-Sulfolactate <=> 3-Sulfopyruvate. (2R)-3-Sulfolactate + NAD+ <=> 3-Sulfopyruvate + NADH + H+ (R07136, EC 1.1.1.37). Catalysed by malate dehydrogenase: mdh (FLA4_09110).

Name of this pathway: Cysteine and methionine metabolism - Candidatus Rickettsia kotlanii
KEGG pathway rkt00270
Class: Metabolism > Amino acid metabolism

Cysteine and methionine are sulfur-containing amino acids. Cysteine is synthesized from serine through different pathways in different organism groups. In bacteria and plants, cysteine is converted from serine (via acetylserine) by transfer of hydrogen sulfide. In animals, methionine-derived homocysteine is used as sulfur source and its condensation product with serine (cystathionine) is converted to cysteine. Cysteine is metabolized to pyruvate in multiple routes. Methionine is an essential amino acid, which animals cannot synthesize. In bacteria and plants, methionine is synthesized from aspartate. S-Adenosylmethionine (SAM), synthesized from methionine and ATP, is a methyl group donor in many important transfer reactions including DNA methylation for regulation of gene expression. SAM may also be used to regenerate methionine in the methionine salvage pathway.
